L-lysine degradation via saccharopine pathway in Arabidopsis thaliana

Class: Amino-acid degradation. Proteins placed by automatic annotation (unreviewed entries).

Other members. Genes: LKR (At4g33150, F4JVY8)
